Organism: Fusarium ambrosium. Proteins placed by automatic annotation (unreviewed entries).

Member: enoyl-CoA hydratase 2 (EC 4.2.1.119); (3R)-hydroxyacyl-CoA dehydrogenase (EC 1.1.1.n12). Genes: CDV31_006358 (A0A428UDL8)
  a (3R)-3-hydroxyacyl-CoA = a (2E)-enoyl-CoA + H2O [RHEA:26526]
  a (3R)-3-hydroxyacyl-CoA + NAD(+) = a 3-oxoacyl-CoA + NADH + H(+) [RHEA:32711]
Other members. Genes: CDV31_016949 (A0A428RXU4), CDV31_012269 (A0A428TB56)

Pathway: fatty acid beta-oxidation (lipid metabolism) in Fusarium ambrosium.
